luteolin biosynthesis

Organism: Marchantia polymorpha
Source: MpolymorphaCyc enzyme list, placed on PMN pathways by enzyme name (computationally predicted pathway/genome database)

Identifier: PWY-5060
Pathway class: Flavone Biosynthesis
Linked pathways: (2S)-naringenin -> flavonoid biosynthesis
Evidence in the reference record: experimental
References: PMID 10652133, 3738520, 11130659, 11516175, 16137727, 2221917, 12782296, 11773526

Summary (from the reference record of this pathway):
General background: Flavones such as apigenin and luteolin represent one of the most abundant and important subclasses of the 9000 flavonoids described so far [PMID 10652133]. Flavones belong to the most widespread compounds in plants and have been found in all major land-plant lineages. The biosynthesis of flavones has been studied intensively because of their contribution to unique physiological and developmental processes in plants. Luteolin has a defined role as a signalling molecule involved in the induction and expression of nodulation genes [PMID 3738520]. Flavones in general have been demonstrated to be significantly involved in the evolvement of the preferred attractant for bee pollinators, i.e. blue flower colours which are restricted to the higher developed angiosperm plant families [PMID 11130659]. In addition, flavones possess antioxidative activity [PMID 11516175] frequently employed in the prevention of cancer and coronary heart disease [PMID 16137727]. About the pathway: The oxidation of flavanones to flavones is catalyzed by flavone synthases introducing a double bound between the C atoms 2 and 3 of the C-ring. Interestingly, the biosynthesis of flavone is carried out by two completely different flavone synthases, i.e. flavone synthase I (EC 1.14.11.22) and flavone synthase II. While flavone synthase II (FNS II), a membrane bound cytochrome P450 dependent monooxygenase is found in many plant families the soluble dioxygenase flavone synthase I (FNS I) has only been isolated from members of the Apiacea family to date [PMID 2221917]. FNS I belongs to the family of 2-oxoglutarate-dependent dioxygenases which are involved in many different metabolic processes of plants, bacteria, fungi and animals [PMID 11516175]. Among the five 2-oxoglutarate-dependent enzymes involved in flavonoid biosynthesis (compare flavonol biosynthesis) FNS I is considered highly pathway specific because of its distinct substrate specificity [PMID 12782296]. The flavone synthases I and II catalyze the 2,3-desaturation of the flavanone in one step, i.e. the formation of apigenin from naringnin and luteollin from eriodictyol, respectively (this pathway). Although it had been suggested that FSN I may catalyze a sequential C3 hydroxylation and dehydration a vicinal desaturation without the release of a free intermediate was experimentally verified [PMID 12782296]. The formation of the dihydroxylated B-ring compound luteolin requires an additional hydroxylation step carried out by the cytochrome P450 dependent monooxygenase flavonoid 3'(β)-hydroxylase [PMID 11773526]. The two possible routes leading to luteolin (via eridictyol or apigenin) are displayed in this pathway.

Reactions in order:
1. (2S)-naringenin + 2-oxoglutarate + dioxygen => apigenin + succinate + CO2 + H2O + H+ (EC 1.14.11.22; RXN-7686)
   no enzyme is linked to this step in the database
2. (2S)-naringenin + dioxygen + NADPH => apigenin + NADP+ + 2 H2O (EC 1.14.13; RXN-7650)
   no enzyme is linked to this step in the database
3. apigenin + a reduced [NADPH-hemoprotein reductase] + dioxygen => luteolin + an oxidized [NADPH-hemoprotein reductase] + H2O (EC 1.14.14.82; RXN66-587)
   no enzyme is linked to this step in the database
   follows step 1
4. (2S)-naringenin + dioxygen + NADPH => (2S)-eriodictyol + NADP+ + H2O (EC 1.14.14.82; RXN-7652)
   enzyme: flavonoid 3'-monooxygenase, encoded by Mapoly0067s0051, Mapoly0249s0001, Mapoly0094s0036, Mapoly0004s0227, Mapoly0001s0289, Mapoly0004s0177, Mapoly0001s0071, Mapoly0022s0193, Mapoly0022s0191, Mapoly0007s0252, Mapoly0031s0060, Mapoly1191s0001, Mapoly0086s0077, Mapoly0142s0024, Mapoly0093s0001, Mapoly0146s0006, Mapoly0060s0089
5. (2S)-eriodictyol + 2-oxoglutarate + dioxygen => luteolin + succinate + CO2 + H2O (EC 1.14.11.22; RXN-7687)
   no enzyme is linked to this step in the database
6. H+ + (2S)-eriodictyol + NADPH + dioxygen => luteolin + NADP+ + 2 H2O (EC 1.14.13; RXN-7653)
   no enzyme is linked to this step in the database
   follows step 4

Genes (17): Mapoly0067s0051, Mapoly0249s0001, Mapoly0094s0036, Mapoly0004s0227, Mapoly0001s0289, Mapoly0004s0177, Mapoly0001s0071, Mapoly0022s0193, Mapoly0022s0191, Mapoly0007s0252, Mapoly0031s0060, Mapoly1191s0001, Mapoly0086s0077, Mapoly0142s0024, Mapoly0093s0001, Mapoly0146s0006, Mapoly0060s0089
